One subsystem of EMBL GEMs Gordonia sihwensis NBRC 108236, a genome-scale metabolic model of Gordonia sihwensis NBRC 108236: 5 reactions and 3 genes.
The model file names no subsystems; reactions are grouped by the subsystem or pathway that their identifiers have in BiGG, VMH, KEGG or MetaCyc, so a group may be only a fragment of its pathway.

- (R)-2,3-Dihydroxy-3-methylpentanoate -> H2O + R 2 Oxo 3 methylpentanoate in the cytosol. Dihydroxy acid dehydratase  2 3 dihydroxy 3 methylpentanoate, no gene assigned.
- H2O + L-Isoleucine + Nicotinamide adenine dinucleotide <-> H+ + Nicotinamide adenine dinucleotide - reduced + Ammonium + R 2 Oxo 3 methylpentanoate in the cytosol. Isoleucine dehydrogenase (EC 1.4.1.20, 1.4.1.9), encoded by WP_006897422.1.
- H2O + 4-Imidazolone-5-propanoate -> N-Formimidoyl-L-glutamate in the cytosol. Imidazolonepropionase (EC 3.5.2, 3.5.2.7), encoded by WP_006896978.1.
- H2O + S-Ribosyl-L-homocysteine -> L-Homocysteine + D-Ribose in the cytosol. 5 deoxyribos 5 ylhomocysteinase (EC 4.4.1.21), no gene assigned.
- L-Cysteine + H2O -> H+ + Hydrogen sulfide + Ammonium + Pyruvate in the cytosol. Tryptophanase  L cysteine (EC 4.4.1.1, 4.4.1.28, 4.4.1.8), encoded by WP_085950767.1.

Subsystem: Amino acids and related molecules